# RNA processing > RNA export > receptor-mediated nuclear transport > RNA Cap-Binding Complex (CBC)

Organism: Spirodela polyrhiza
Source: MapMan bin assignment (MapMan store resource 545)

RNA processing > RNA export > receptor-mediated nuclear transport > RNA Cap-Binding Complex (CBC) > component CBP80 (1):
- spipo3g0039200

RNA processing > RNA export > receptor-mediated nuclear transport > RNA Cap-Binding Complex (CBC) > component CBP20 (1):
spipo8g0049400

Identifier: 16.3.1.3
Parent bin: RNA processing > RNA export > receptor-mediated nuclear transport
Child terms with annotated genes: RNA processing > RNA export > receptor-mediated nuclear transport > RNA Cap-Binding Complex (CBC) > component CBP80 (1); RNA processing > RNA export > receptor-mediated nuclear transport > RNA Cap-Binding Complex (CBC) > component CBP20 (1)
